Lipopolysaccharide Biosynthesis / Recycling in Brevibacterium album DSM 18261
Subsystem of EMBL GEMs Brevibacterium album DSM 18261, a genome-scale metabolic model of Brevibacterium album DSM 18261. It holds 34 reactions and 10 genes.
The model file names no subsystems; reactions are grouped by the subsystem or pathway that their identifiers have in BiGG, VMH, KEGG or MetaCyc, so a group may be only a fragment of its pathway.

reaction | equation | compartment | EC | gene rule | PMID
KDOPS: 3-deoxy -D-manno-octulosonic -acid 8-phosphate synthase | D-Arabinose 5-phosphate + H2O + Phosphoenolpyruvate => 3-Deoxy-D-manno-octulosonate 8-phosphate + Phosphate | cytosol | 2.5.1.55 | - | -
KDOPP: 3-deoxy-manno-octulosonate-8-phosphatase | H2O + 3-Deoxy-D-manno-octulosonate 8-phosphate => 3-Deoxy-D-manno-2-octulosonate + Phosphate | cytosol | 3.1.3.45 | WP_084499479.1 | -
S7PI: Sedoheptulose 7-phosphate isomerase | Sedoheptulose 7-phosphate => D-Glycero-D-manno-heptose 7-phosphate | cytosol | 5.3.1.28 | WP_084499826.1 | -
GMHEPK: D-glycero-D-manno-heptose 7-phosphate kinase | ATP + D-Glycero-D-manno-heptose 7-phosphate => ADP + D-Glycero-D-manno-heptose 1,7-bisphosphate + H+ | cytosol | - | WP_029088119.1 or WP_051297590.1 or WP_084499837.1 | -
GMHEPPA: D-glycero-D-manno-heptose 1,7-bisphosphate phosphatase | D-Glycero-D-manno-heptose 1,7-bisphosphate + H2O => D-Glycero-D-manno-heptose 1-phosphate + Phosphate | cytosol | - | WP_084499824.1 | -
GMHEPAT: D-glycero-D-manno-hepose 1-phosphate adenyltransferase | ATP + D-Glycero-D-manno-heptose 1-phosphate + H+ => ADP-D-glycero-D-manno-heptose + Diphosphate | cytosol | 2.7.7.70 | WP_029088119.1 or WP_051297590.1 or WP_084499837.1 | -
AGMHE: ADP-D-glycero-D-manno-heptose epimerase | ADP-D-glycero-D-manno-heptose => ADP-L-glycero-D-manno-heptose | cytosol | 5.1.3.20 | - | -
HEPT1: Heptosyltransferase I (LPS core synthesis) | ADP-L-glycero-D-manno-heptose + KDO(2)-lipid (A) => ADP + H+ + Heptosyl-kdo2-lipidA | cytosol | 2.4 | WP_035280716.1 | -
HEPT2: Heptosyltransferase II (LPS core synthesis) | ADP-L-glycero-D-manno-heptose + Heptosyl-kdo2-lipidA => ADP + H+ + Heptosyl-heptosyl-kdo2-lipidA | cytosol | 2 | WP_029088732.1 | -
GLCTR4: Glucosyltransferase (LPS core synthesis) (glucosyl-(1->4Hep1)-heptosyl-(1->3)-heptosyl-(1->5)-kdo2-lipidA) | Heptosyl-heptosyl-kdo2-lipidA + UDPglucose => H+ + UDP + Glucosyl-heptosyl-heptosyl-kdo2-lipidA | cytosol | - | - | -
HEPT5: Heptosyltransferase (LPS core synthesis) (heptosyl-(1->3Hep2)-glucosyl-(1->4Hep1)-heptosyl-(1->3)-heptosyl-(1->5)-kdo2-lipidA) | ADP-L-glycero-D-manno-heptose + Glucosyl-heptosyl-heptosyl-kdo2-lipidA => ADP + H+ + Heptosyl-glucosyl-heptosyl-heptosyl-kdo2-lipidA | cytosol | - | - | -
GM1LIPAabcpp: Geobacter metallireucens modelified lipid A transport via ABC system (periplasm) | ATP [cytosol] + H2O [cytosol] + Heptosyl-glucosyl-heptosyl-heptosyl-kdo2-lipidA [cytosol] => ADP [cytosol] + H+ [cytosol] + Phosphate [cytosol] + Heptosyl-glucosyl-heptosyl-heptosyl-kdo2-lipidA [periplasm] | several | - | WP_029088057.1 | -
LA4NTGM1pp: 4-amino-4-deoxy-L-arabinotransferase (LPS lipid A modification, periplasmic face of membrane)) | Undecaprenyl phosphate-4-amino-4-deoxy-L-arabinose + Heptosyl-glucosyl-heptosyl-heptosyl-kdo2-lipidA => Undecaprenyl phosphate + 4-Amino-4-deoxy-L-arabinose modified core oligosaccharide lipid A (G. metallireducens, variant 1) | periplasm | - | - | -
GM1LIPAabctex: G. metallireducens core lipid A transport via ABC system (periplasm to extracellular) | ATP [cytosol] + H2O [cytosol] + 4-Amino-4-deoxy-L-arabinose modified core oligosaccharide lipid A (G. metallireducens, variant 1) [periplasm] => ADP [cytosol] + H+ [cytosol] + Phosphate [cytosol] + 4-Amino-4-deoxy-L-arabinose modified core oligosaccharide lipid A (G. metallireducens, variant 1) [extracellular space] | several | - | - | -
UDCPPtppi: Undecaprenyl phosphate transport (cytoplasm to periplasm) | Undecaprenyl phosphate [periplasm] => Undecaprenyl phosphate [cytosol] | several | - | - | -
OGLT: Galactosyltransferase LPS O antigen biosynthesis | Undecaprenyl phosphate + UDPgalactose => UMP + Undecaprenyl-diphosphate-galactose | cytosol | - | - | -
ORLT: Rhamnosyl transferase LPS O antigen biosynthesis | DTDP-L-rhamnose + Undecaprenyl-diphosphate-galactose => DTDP + H+ + Undecaprenyl-diphosphate-galactose-rhamnose | cytosol | - | - | -
OMLT: Mannosyl transferase LPS O antigen biosynthesis | GDP-D-mannose + Undecaprenyl-diphosphate-galactose-rhamnose => GDP + H+ + Undecaprenyl-diphosphate-galactose-rhamnose-mannose | cytosol | - | - | -
OALT: Abequosyl transferase LPS O antigen biosynthesis | Undecaprenyl-diphosphate-galactose-rhamnose-mannose + CDP-abequose => CDP + H+ + Undecaprenyl diphosphate galactose-rhamnose-mannose-abequose | cytosol | - | - | -
UAGAAT: UDP-N-acetylglucosamine acyltransferase | (R)-3-Hydroxytetradecanoyl-[acyl-carrier protein] + UDP-N-acetyl-D-glucosamine <=> Acyl carrier protein + UDP-3-O-(3-hydroxytetradecanoyl)-N-acetylglucosamine | cytosol | 2.3.1.129 | - | -
UHGADA: UDP-3-O-acetylglucosamine deacetylase | H2O + UDP-3-O-(3-hydroxytetradecanoyl)-N-acetylglucosamine => Acetate + UDP-3-O-(3-hydroxytetradecanoyl)-D-glucosamine | cytosol | 3.5.1.108 | - | -
U23GAAT: UDP-3-O-(3-hydroxymyristoyl)glucosamine acyltransferase | (R)-3-Hydroxytetradecanoyl-[acyl-carrier protein] + UDP-3-O-(3-hydroxytetradecanoyl)-D-glucosamine => Acyl carrier protein + H+ + UDP-2,3-bis(3-hydroxytetradecanoyl)glucosamine | cytosol | 2.3.1.191 | - | -
LPADSS: Lipid A disaccaride synthase | 2,3-Bis(3-hydroxytetradecanoyl)-beta-D-glucosaminyl 1-phosphate + UDP-2,3-bis(3-hydroxytetradecanoyl)glucosamine => H+ + Lipid A Disaccharide + UDP | cytosol | 2.4.1.182 | - | -
TDSK: Tetraacyldisaccharide 4'kinase | ATP + Lipid A Disaccharide => ADP + H+ + 2,3,2'3'-Tetrakis(beta-hydroxymyristoyl)-D-glucosaminyl-1,6-beta-D-glucosamine 1,4'-bisphosphate | cytosol | 2.7.1.130 | - | -
MOAT: 3-deoxy-D-manno-octulosonic acid transferase | CMP-3-deoxy-D-manno-octulosonate + 2,3,2'3'-Tetrakis(beta-hydroxymyristoyl)-D-glucosaminyl-1,6-beta-D-glucosamine 1,4'-bisphosphate => CMP + H+ + KDO-lipid IV(A) | cytosol | 2.4.99.12 | - | -
MOAT2: 3-deoxy-D-manno-octulosonic acid transferase | CMP-3-deoxy-D-manno-octulosonate + KDO-lipid IV(A) => CMP + H+ + KDO(2)-lipid IV(A) | cytosol | 2.4.99.13 | - | -
EDTXS1: Endotoxin Synthesis (lauroyl transferase) | Dodecanoyl-ACP (n-C12:0ACP) + KDO(2)-lipid IV(A) => Acyl carrier protein + KDO(2)-lipid IV(A) with laurate | cytosol | 2.3.1.241 | - | -
EDTXS2: Endotoxin Synthesis (myristoyl transferase) | KDO(2)-lipid IV(A) with laurate + Myristoyl-ACP (n-C14:0ACP) => Acyl carrier protein + KDO(2)-lipid (A) | cytosol | 2.3.1.243 | - | -
LIPAabcpp: Lipid A transport via ABC system (periplasm) | ATP [cytosol] + H2O [cytosol] + KDO(2)-lipid (A) [cytosol] => ADP [cytosol] + H+ [cytosol] + Phosphate [cytosol] + KDO(2)-lipid (A) [periplasm] | several | - | WP_029088057.1 | -
LIPAtex: Lipid A transport via vector (periplasm to extracellular) | KDO(2)-lipid (A) [periplasm] => KDO(2)-lipid (A) [extracellular space] | several | - | - | -
USHD: UDP-sugar hydrolase | H2O + UDP-2,3-bis(3-hydroxytetradecanoyl)glucosamine => 2 H+ + 2,3-Bis(3-hydroxytetradecanoyl)-beta-D-glucosaminyl 1-phosphate + UMP | cytosol | 3.6.1.54 | - | -
UDPGDC: UDP-glucuronate C-4'' decarboxylase | NAD+ + UDP-D-glucuronate => CO2 + NADH + UDP-4-keto-pyranose | cytosol | 1.1.1.305 | - | -
UDPKAAT: UDP-4''-ketopentose:UDP-4-amino-4-deoxy-L-arabinose aminotransferase | L-Glutamate + UDP-4-keto-pyranose <=> 2-Oxoglutarate + Uridine 5''-diphospho-{beta}-4-deoxy-4-amino-L-arabinose | cytosol | 2.6.1.87 | WP_084499939.1 | -
ULA4Ntppi: Transport (cytoplasm to periplasm) | Undecaprenyl phosphate-4-amino-4-deoxy-L-arabinose [cytosol] => Undecaprenyl phosphate-4-amino-4-deoxy-L-arabinose [periplasm] | several | - | - | -

Genes: WP_029088057.1, WP_029088119.1, WP_051297590.1, WP_084499837.1, WP_084499824.1, WP_035280716.1, WP_029088732.1, WP_084499479.1, WP_084499826.1, WP_084499939.1